Histidine metabolism in Conexibacter woesei DSM 14684
Subsystem of EMBL GEMs Conexibacter woesei DSM 14684, a genome-scale metabolic model of Conexibacter woesei DSM 14684. It holds 16 reactions and 18 genes.
The model file names no subsystems; reactions are grouped by the subsystem or pathway that their identifiers have in BiGG, VMH, KEGG or MetaCyc, so a group may be only a fragment of its pathway.

reaction | equation | compartment | EC | gene rule | PMID
ALLTAHr: Allantoate amidinohydrolase  reversible | Allantoate + H2O ⇌ (-)-Ureidoglycolate + Urea | cytosol | 3.5.3.4 | - | -
PRMICI: 1-(5-phosphoribosyl)-5-[(5-phosphoribosylamino)methylideneamino)imidazole-4-carboxamide isomerase | 1-(5-Phosphoribosyl)-5-[(5-phosphoribosylamino)methylideneamino]imidazole-4-carboxamide ⇌ 5-[(5-phospho-1-deoxyribulos-1-ylamino)methylideneamino]-1-(5-phosphoribosyl)imidazole-4-carboxamide | cytosol | 5.3.1.16 | WP_012934997.1 | -
IG3PS: Imidazole-glycerol-3-phosphate synthase | L-Glutamine + 5-[(5-phospho-1-deoxyribulos-1-ylamino)methylideneamino]-1-(5-phosphoribosyl)imidazole-4-carboxamide → 5-Amino-1-(5-Phospho-D-ribosyl)imidazole-4-carboxamide + D-erythro-1-(Imidazol-4-yl)glycerol 3-phosphate + L-Glutamate + H+ | cytosol | 4.1.3.- | WP_012934996.1 or WP_012934998.1 or (WP_012934996.1 and WP_012934998.1) | -
IGPDH: Imidazoleglycerol-phosphate dehydratase | D-erythro-1-(Imidazol-4-yl)glycerol 3-phosphate → H2O + 3-(Imidazol-4-yl)-2-oxopropyl phosphate | cytosol | 4.2.1.19 | WP_012934999.1 | -
HSTPT: Histidinol-phosphate transaminase | L-Glutamate + 3-(Imidazol-4-yl)-2-oxopropyl phosphate → 2-Oxoglutarate + L-Histidinol phosphate | cytosol | 2.6.1.9 | WP_012935207.1 | -
HISTP: Histidinol-phosphatase | H2O + L-Histidinol phosphate → L-Histidinol + Phosphate | cytosol | 3.1.3.15 | WP_012932118.1 or WP_012933167.1 | -
HISTD: Histidinol dehydrogenase | H2O + L-Histidinol + 2 NAD+ → 3 H+ + L-Histidine + 2 NADH | cytosol | 1.1.1.23 | WP_012931617.1 or WP_012935000.1 | -
HISDr: Histidase r | L-Histidine → Ammonium + Urocanate | cytosol | 4.3.1.3 | WP_081425414.1 | -
URCN: Urocanase | H2O + Urocanate → 4-Imidazolone-5-propanoate | cytosol | 4.2.1.49 | WP_012935109.1 | -
IZPN: Imidazolonepropionase | H2O + 4-Imidazolone-5-propanoate → H+ + N-Formimidoyl-L-glutamate | cytosol | 3.5.2.7 | WP_012935746.1 or WP_041730464.1 or WP_081425413.1 | -
FGLU: Formimidoylglutamase | H+ + H2O + N-Formimidoyl-L-glutamate → L-Glutamate + Formamide | cytosol | 3.5.3.8 | - | -
FORGLUIH | 2 H+ + H2O + N-Formimidoyl-L-glutamate → Ammonia + N-Formyl-L-glutamate | cytosol | 3.5.3.13 | WP_012935107.1 | -
NFORGLUAH: N-Formyl-L-glutamate amidohydrolase | H2O + N-Formyl-L-glutamate → Formate + L-Glutamate + 2 H+ | cytosol | 3.5.1.68 | - | -
PRPPS: Phosphoribosylpyrophosphate synthetase | ATP + Alpha-D-Ribose 5-phosphate ⇌ AMP + H+ + 5-Phospho-alpha-D-ribose 1-diphosphate | cytosol | 2.7.6.1 | WP_041733735.1 | -
ATPPRT: ATP phosphoribosyltransferase | ATP + 5-Phospho-alpha-D-ribose 1-diphosphate → Diphosphate + 1-(5-Phosphoribosyl)-ATP | cytosol | 2.4.2.17 | WP_012935001.1 | -
PRATPP: Phosphoribosyl-ATP pyrophosphatase | H2O + 1-(5-Phosphoribosyl)-ATP → H+ + Diphosphate + 1-(5-Phosphoribosyl)-AMP | cytosol | 3.6.1.31 | WP_012934322.1 | -

Genes: WP_012935001.1, WP_012935107.1, WP_081425414.1, WP_012931617.1, WP_012935000.1, WP_012932118.1, WP_012933167.1, WP_012935207.1, WP_012934996.1, WP_012934998.1, WP_012934999.1, WP_012935746.1, WP_041730464.1, WP_081425413.1, WP_012934322.1, WP_012934997.1, WP_041733735.1, WP_012935109.1